AMP biosynthesis via de novo pathway in Eilatimonas milleporae

Class: Purine metabolism. Proteins placed by automatic annotation (unreviewed entries).

Sub-pathway: AMP from IMP
Step 1 of 2: adenylosuccinate synthase (EC 6.3.4.4). Genes: purA (BXY39_0327, A0A3M0CQR7)
  IMP + L-aspartate + GTP = N(6)-(1,2-dicarboxyethyl)-AMP + GDP + phosphate + 2 H(+) [RHEA:15753]
Step 2 of 2: adenylosuccinate lyase (EC 4.3.2.2). Genes: BXY39_2437 (A0A3M0C835)
  (2S)-2-[5-amino-1-(5-phospho-beta-D-ribosyl)imidazole-4-carboxamido]succinate = 5-amino-1-(5-phospho-beta-D-ribosyl)imidazole-4-carboxamide + fumarate [RHEA:23920]
  N(6)-(1,2-dicarboxyethyl)-AMP = fumarate + AMP [RHEA:16853]
